Autophagy - other - Trachymyrmex septentrionalis
KEGG pathway tsep04136
Organism: Trachymyrmex septentrionalis (Eukaryotes > Animals > Insects > Hymenoptera)
Genes are placed on KEGG's reference pathway by orthology. The organism may not use every step.
Only part of this genome's gene assignments is listed here.
Class: Cellular Processes > Transport and catabolism

Interactions and regulation (reference wiring, genes placed by orthology):
- Key: -> activation, -| inhibition, => induced expression, =| repressed expression, --- binding, -+- dissociation, ..> indirect effect, -/- lost interaction, ... state change.
- raptor --- Tor
- Tor --- Lst8
- the complex of raptor + Tor + Lst8 -| the complex of Atg1 + Atg13 + Atg101 (phosphorylation)
- the complex of raptor + Tor + Lst8 -> Tap42
- Tap42 -> mts
- mts -| the complex of Atg1 + Atg13 + Atg101 (dephosphorylation)
- Atg1 -> Atg13
- Atg13 --- Atg101
- Pi3K59F -> 1-Phosphatidyl-D-myo-inositol (phosphorylation)
- Atg10 -> Atg12
- Atg5 --- Atg12
- Atg16 --- the complex of Atg12 + Atg5
- the complex of Atg16 + Atg12 + Atg5 -> Atg8a (indirect effect)
- the complex of Atg16 + Atg12 + Atg5 -> Atg3
- Atg3 -> Atg8a
- Atg7 -> Atg12; Atg8a

Genes:
- Pi3K59F (108745714): phosphatidylinositol 3-kinase [K00914; EC 2.7.1.137]
- mts (108748203): serine/threonine-protein phosphatase 2A catalytic subunit [K04382; EC 3.1.3.16]
- Tor (108755789): serine/threonine-protein kinase mTOR [K07203; EC 2.7.11.1]
- raptor (108757256): regulatory associated protein of mTOR [K07204]
- Lst8 (108753449): target of rapamycin complex subunit LST8 [K08266]
- Atg1 (108746950): serine/threonine-protein kinase ULK2 [K08269; EC 2.7.11.1]
- Atg13 (108745335): autophagy-related protein 13 [K08331]
- Vps15 (108755079): phosphoinositide-3-kinase, regulatory subunit 4 [K08333; EC 2.7.11.1]
- Atg6 (108750701): beclin [K08334]
- Atg12 (108753561): ubiquitin-like protein ATG12 [K08336]
- Atg7 (108747338): ubiquitin-like modifier-activating enzyme ATG7 [K08337]
- Atg5 (108746675): autophagy-related protein 5 [K08339]
- Atg8a (108753426): GABA(A) receptor-associated protein [K08341]
- Atg3 (108748536): ubiquitin-like-conjugating enzyme ATG3 [K08343]
- Tap42 (108751514): immunoglobulin-binding protein 1 [K17606]
- Atg10 (108750027): ubiquitin-like-conjugating enzyme ATG10 [K17888]
- Atg16 (108753574): autophagy-related protein 16-1 [K17890]
- Atg2 (108749261): autophagy-related protein 2 [K17906]
- Atg9 (108750112): autophagy-related protein 9 [K17907]
- Atg18a (108753462): autophagy-related protein 18 [K17908]
- Atg101 (108755460): autophagy-related protein 101 [K19730]
